# RNA biosynthesis > organelle machinery > RNA polymerase activities > plastid-encoded RNA polymerase (PEP) complex > essential co-factor components

Organism: Schrenkiella parvula
Source: MapMan bin assignment (PLAZA 5.0)

RNA biosynthesis > organelle machinery > RNA polymerase activities > plastid-encoded RNA polymerase (PEP) complex > essential co-factor components > component PAP1/TAC3 (1):
- Sp3g03170

RNA biosynthesis > organelle machinery > RNA polymerase activities > plastid-encoded RNA polymerase (PEP) complex > essential co-factor components > component PAP10/TrxZ (1):
- Sp3g05700

RNA biosynthesis > organelle machinery > RNA polymerase activities > plastid-encoded RNA polymerase (PEP) complex > essential co-factor components > component PAP11/MURE (1):
Sp2g00970

RNA biosynthesis > organelle machinery > RNA polymerase activities > plastid-encoded RNA polymerase (PEP) complex > essential co-factor components > component FLN2 (1):
Sp5g24260

RNA biosynthesis > organelle machinery > RNA polymerase activities > plastid-encoded RNA polymerase (PEP) complex > essential co-factor components > component PAP2/TAC2 (1):
- Sp5g29980

RNA biosynthesis > organelle machinery > RNA polymerase activities > plastid-encoded RNA polymerase (PEP) complex > essential co-factor components > component PAP3/TAC10 (1):
Sp5g13530

RNA biosynthesis > organelle machinery > RNA polymerase activities > plastid-encoded RNA polymerase (PEP) complex > essential co-factor components > component PAP4/FSD3 (1):
Sp2g23840

RNA biosynthesis > organelle machinery > RNA polymerase activities > plastid-encoded RNA polymerase (PEP) complex > essential co-factor components > component PAP5/TAC12 (1):
Sp4g16910

RNA biosynthesis > organelle machinery > RNA polymerase activities > plastid-encoded RNA polymerase (PEP) complex > essential co-factor components > component PAP6/FLN1 (1):
- Sp5g08300

RNA biosynthesis > organelle machinery > RNA polymerase activities > plastid-encoded RNA polymerase (PEP) complex > essential co-factor components > component PAP7/TAC14 (1):
- Sp7g18560

RNA biosynthesis > organelle machinery > RNA polymerase activities > plastid-encoded RNA polymerase (PEP) complex > essential co-factor components > component PAP8/TAC6 (1):
Sp1g19130

RNA biosynthesis > organelle machinery > RNA polymerase activities > plastid-encoded RNA polymerase (PEP) complex > essential co-factor components > component PAP9/FSD2 (1):
Sp6g13290

Identifier: 15.6.1.2.2
Parent bin: RNA biosynthesis > organelle machinery > RNA polymerase activities > plastid-encoded RNA polymerase (PEP) complex
Child terms with annotated genes: RNA biosynthesis > organelle machinery > RNA polymerase activities > plastid-encoded RNA polymerase (PEP) complex > essential co-factor components > component PAP1/TAC3 (1); RNA biosynthesis > organelle machinery > RNA polymerase activities > plastid-encoded RNA polymerase (PEP) complex > essential co-factor components > component PAP10/TrxZ (1); RNA biosynthesis > organelle machinery > RNA polymerase activities > plastid-encoded RNA polymerase (PEP) complex > essential co-factor components > component PAP11/MURE (1); RNA biosynthesis > organelle machinery > RNA polymerase activities > plastid-encoded RNA polymerase (PEP) complex > essential co-factor components > component FLN2 (1); RNA biosynthesis > organelle machinery > RNA polymerase activities > plastid-encoded RNA polymerase (PEP) complex > essential co-factor components > component PAP2/TAC2 (1); RNA biosynthesis > organelle machinery > RNA polymerase activities > plastid-encoded RNA polymerase (PEP) complex > essential co-factor components > component PAP3/TAC10 (1); RNA biosynthesis > organelle machinery > RNA polymerase activities > plastid-encoded RNA polymerase (PEP) complex > essential co-factor components > component PAP4/FSD3 (1); RNA biosynthesis > organelle machinery > RNA polymerase activities > plastid-encoded RNA polymerase (PEP) complex > essential co-factor components > component PAP5/TAC12 (1); RNA biosynthesis > organelle machinery > RNA polymerase activities > plastid-encoded RNA polymerase (PEP) complex > essential co-factor components > component PAP6/FLN1 (1); RNA biosynthesis > organelle machinery > RNA polymerase activities > plastid-encoded RNA polymerase (PEP) complex > essential co-factor components > component PAP7/TAC14 (1); RNA biosynthesis > organelle machinery > RNA polymerase activities > plastid-encoded RNA polymerase (PEP) complex > essential co-factor components > component PAP8/TAC6 (1); RNA biosynthesis > organelle machinery > RNA polymerase activities > plastid-encoded RNA polymerase (PEP) complex > essential co-factor components > component PAP9/FSD2 (1)
